Pyrimidine salvage in Oricola thermophila MEBiC13590

Genome GCF_013358405.1 (Alphaproteobacteria); 7 of 11 orthologous groups present.

- Cdd, Cytidine deaminase (COG0295; EC 3.5.4.5): HTY61_RS15420 (WP_175277634.1, 133 aa)
- SsnA, Cytosine deaminase (COG0402; EC 3.5.4.1): HTY61_RS01225 (WP_175275080.1, 426 aa), HTY61_RS02060 (WP_246272897.1, 437 aa), HTY61_RS18610 (WP_175278208.1, 449 aa)
- Upp, Uracil phosphoribosyltransferase (COG0035; EC 2.4.2.9): HTY61_RS15440 (WP_175277638.1, 209 aa)
- DeoA, Thymidine phosphorylase (COG0213; EC 2.4.2.4): HTY61_RS15430 (WP_175277636.1, 437 aa)
- NrdA, Ribonucleotide reductase alpha subunit (COG0209; EC 1.17.4.1): HTY61_RS04035 (WP_175275593.1, 1274 aa)
- Tdk, Thymidine kinase (COG1435; EC 2.7.1.21): HTY61_RS00580 (WP_175274962.1, 204 aa)
- URH1, Pyrimidine-specific ribonucleoside hydrolase (COG1957; EC 3.2.2.8): HTY61_RS14510 (WP_175277470.1, 313 aa)
Not found in this genome: PyrR (COG2065), Udk (COG0572), NrdB (COG0208), Udp (COG2820)
